Biotin biosynthesis in Kytococcus schroeteri

Class: Cofactor biosynthesis. Proteins placed by automatic annotation (unreviewed entries).

Sub-pathway: 7,8-diaminononanoate from 8-amino-7-oxononanoate (SAM route)
Step 1 of 1: adenosylmethionine--8-amino-7-oxononanoate transaminase (EC 2.6.1.62). Genes: bioA (CYJ76_08495, A0A2I1P9J9)
  (8S)-8-amino-7-oxononanoate + S-adenosyl-L-methionine = S-adenosyl-4-methylsulfanyl-2-oxobutanoate + (7R,8S)-7,8-diammoniononanoate [RHEA:16861]

Sub-pathway: biotin from 7,8-diaminononanoate
Step 1 of 2: dethiobiotin synthase (EC 6.3.3.3). Genes: bioD (CYJ76_08505, A0A2I1P9K5)
  (7R,8S)-7,8-diammoniononanoate + CO2 + ATP = (4R,5S)-dethiobiotin + ADP + phosphate + 3 H(+) [RHEA:15805]
Step 2 of 2: biotin synthase (EC 2.8.1.6). Genes: bioB (CYJ76_02725, A0A2I1PCW6)
  (4R,5S)-dethiobiotin + (sulfur carrier)-SH + 2 reduced [2Fe-2S]-[ferredoxin] + 2 S-adenosyl-L-methionine = (sulfur carrier)-H + biotin + 2 5'-deoxyadenosine + 2 L-methionine + 2 oxidized [2Fe-2S]-[ferredoxin] [RHEA:22060]
